# C1QTNF3
Organism: Homo sapiens
Evidence: text mining, prediction, high-throughput screens or automatic expansion of pathway diagrams; not curated as such by hand
Identifier: Q9BXJ4
Protein name: Complement C1q tumor necrosis factor-related protein 3

Text-mined or predicted regulation:
- Transcription factors without a cited paper, each regulates transcription of C1QTNF3: CEBPA, CTCF, E2F1, E2F4, EGR1, ETS1, FOS, FOXA1, HNF4A, MITF, PRDM14, SOX2, SPI1, STAT1, TFAP2C [PAZAR, DoRothEA confidence D]; HES1 [ReMap, DoRothEA confidence D]